Organism: Salvia bowleyana
Source: MapMan bin assignment (PLAZA 5.0)

Genes assigned to this bin (1):
- SalBow1G3777

MapMan bin: DNA damage response > interstrand crosslink (ICL) repair > dsDNA helicase (FANCJ)
Identifier: 14.8.2
Parent bin: DNA damage response > interstrand crosslink (ICL) repair
